KBase model GCF_000013165.1: One carbon pool by folate
Organism: Ehrlichia sennetsu str. Miyayama
6 reactions and 3 genes.
The model file names no subsystems; reactions are grouped by the subsystem or pathway that their identifiers have in BiGG, VMH, KEGG or MetaCyc, so a group may be only a fragment of its pathway.

1. 5,10-methylenetetrahydrofolate:NADP+ oxidoreductase (rxn00907_c0), EC 1.5.1.5
   NADP + 5-10-Methylenetetrahydrofolate <-> NADPH + 5-10-Methenyltetrahydrofolate  (cytosol)
   Genes: NSE_RS03340
   KEGG R01220

2. 5,10-Methenyltetrahydrofolate 5-hydrolase(decyclizing) (rxn01211_c0), EC 3.5.4.9
   H2O + 5-10-Methenyltetrahydrofolate <-> H+ + 10-Formyltetrahydrofolate  (cytosol)
   Genes: NSE_RS03340
   KEGG R01655

3. 5-Formyltetrahydrofolate cyclo-ligase (ADP-forming) (rxn01653_c0), EC 6.3.3.2
   ATP + 5-Formyltetrahydrofolate -> ADP + Phosphate + 5-10-Methenyltetrahydrofolate  (cytosol)
   Genes: NSE_RS00520
   KEGG R02301

4. 5,6,7,8-Tetrahydrofolate:NADP+ oxidoreductase (rxn00686_c0), EC 1.5.1.3
   NADP + Tetrahydrofolate <-> NADPH + H+ + Dihydrofolate  (cytosol)
   Genes: NSE_RS03940
   KEGG R00939

5. Dihydrofolate:NADP+ oxidoreductase (rxn01602_c0), EC 1.5.1.3
   NADP + Dihydrofolate <-> NADPH + H+ + Folate  (cytosol)
   Genes: NSE_RS03940
   KEGG R02236

6. 5-methyltetrahydrofolate:NAD+ oxidoreductase (rxn04954_c0), EC 1.5.1.20
   NADH + H+ + 5-10-Methylenetetrahydrofolate -> NAD + 5-Methyltetrahydrofolate  (cytosol)
   KEGG R07168

Genes: NSE_RS03340, NSE_RS00520, NSE_RS03940